Protein ubiquitination in Penicillium arizonense

Class: Protein modification. Proteins placed by automatic annotation (unreviewed entries).

Other members. Genes: PENARI_c037G09392 (A0A1F5L3E7), PENARI_c023G10778 (A0A1F5L7B7), PENARI_c023G03774 (A0A1F5L7H9), PENARI_c017G03097 (A0A1F5LC01), PENARI_c013G03552 (A0A1F5LDY7), PENARI_c014G09544 (A0A1F5LE49), PENARI_c013G08951 (A0A1F5LE67), PENARI_c011G01359 (A0A1F5LFX7), PENARI_c009G07095 (A0A1F5LI92), PENARI_c006G09568 (A0A1F5LMG9), PENARI_c005G08348 (A0A1F5LNB7), PENARI_c004G09098 (A0A1F5LPV6), PENARI_c003G10173 (A0A1F5LTB9), PENARI_c001G11922 (A0A1F5LZE4), PENARI_c001G05064 (A0A1F5LZX9)
